One subsystem of EMBL GEMs Streptomyces bingchenggensis BCW 1, a genome-scale metabolic model of Streptomyces bingchenggensis BCW 1: 4 reactions and 7 genes.
The model file names no subsystems; reactions are grouped by the subsystem or pathway that their identifiers have in BiGG, VMH, KEGG or MetaCyc, so a group may be only a fragment of its pathway.

1. 2-oxoglutarate synthase (rev), EC 1.2.7.3
   2-Oxoglutarate + Coenzyme A + H+ + Oxidized ferredoxin → CO2 + Succinyl-CoA + Reduced ferredoxin  (cytosol)

2. Pyruvate carboxylase, EC 6.4.1.1
   ATP + Bicarbonate + Pyruvate → ADP + H+ + Oxaloacetate + Phosphate  (cytosol)
   Genes: WP_014172846.1 or WP_043486613.1

3. Pyruvate dehydrogenase (dihydrolipoamide dehydrogenase) reversible, EC 1.8.1.4
   Nicotinamide adenine dinucleotide + Dihydrolipoamide → H+ + Nicotinamide adenine dinucleotide - reduced + Lipoamide  (cytosol)
   Genes: WP_014172949.1 or WP_014175651.1 or WP_014181603.1 or (WP_014175583.1 and WP_014177206.1)

4. Oxoglutarate dehydrogenase (lipoamide), EC 1.2.4.2
   2-Oxoglutarate + H+ + Lipoamide ⇌ CO2 + S Succinyldihydrolipoamide  (cytosol)

Genes: WP_014172846.1, WP_043486613.1, WP_014172949.1, WP_014175651.1, WP_014181603.1, WP_014175583.1, WP_014177206.1

Subsystem: TCA cycle